Acetoin degradation in Actinoplanes italicus

Class: Ketone degradation. Proteins placed by automatic annotation (unreviewed entries).

Other members. Genes: CLV67_106284 (A0A2T0KE52)
